A KEGG organism pathway
Organism: Xenorhabdus doucetiae (Prokaryotes > Bacteria > Enterobacteria > Xenorhabdus)
Derived from the reference map by orthology, which does not show that the pathway is active here.

## Reaction sequence 1
Step 1: Phosphoenolpyruvate + CO2 => Oxaloacetate. Orthophosphate + Oxaloacetate <=> H2O + Phosphoenolpyruvate + CO2 (R00345, EC 4.1.1.31). Catalysed by phosphoenolpyruvate carboxylase: ppc (XDD1_0204).
Step 2: Oxaloacetate => (S)-Malate. (S)-Malate + NAD+ <=> Oxaloacetate + NADH + H+ (R00342, EC 1.1.1.37). Catalysed by malate dehydrogenase: mdh (XDD1_0455).

## Reaction sequence 2 (genes listed for only part of it)
Step 1: CO2 + D-Ribulose 1,5-bisphosphate => 3-Phospho-D-glycerate. Reaction R00024. No gene is listed for this step.
Step 2: 3-Phospho-D-glycerate => 3-Phospho-D-glyceroyl phosphate. ATP + 3-Phospho-D-glycerate <=> ADP + 3-Phospho-D-glyceroyl phosphate (R01512, EC 2.7.2.3). Catalysed by phosphoglycerate kinase: pgk (XDD1_0989), XDD1_0999.
Step 3: 3-Phospho-D-glyceroyl phosphate => D-Glyceraldehyde 3-phosphate. D-Glyceraldehyde 3-phosphate + Orthophosphate + NAD+ <=> 3-Phospho-D-glyceroyl phosphate + NADH + H+ (R01061, EC 1.2.1.12). Catalysed by glyceraldehyde 3-phosphate dehydrogenase (phosphorylating): gapA (XDD1_2254).
Step 4: D-Glyceraldehyde 3-phosphate <=> Glycerone phosphate (R01015, EC 5.3.1.1). Catalysed by triosephosphate isomerase (TIM): tpiA (XDD1_0184).
Step 5: D-Glyceraldehyde 3-phosphate + Glycerone phosphate => D-Fructose 1,6-bisphosphate. D-Fructose 1,6-bisphosphate <=> Glycerone phosphate + D-Glyceraldehyde 3-phosphate (R01068, EC 4.1.2.13). Catalysed by fructose-bisphosphate aldolase, class II: fba (XDD1_0990); fructose-bisphosphate aldolase, class I: fbaB (XDD1_2462).
Step 6: D-Fructose 1,6-bisphosphate => D-Fructose 6-phosphate. D-Fructose 1,6-bisphosphate + H2O <=> D-Fructose 6-phosphate + Orthophosphate (R00762, EC 3.1.3.11). Catalysed by fructose-1,6-bisphosphatase I: fbp (XDD1_0450).
Step 7: D-Fructose 6-phosphate + D-Glyceraldehyde 3-phosphate <=> D-Erythrose 4-phosphate + D-Xylulose 5-phosphate (R01067, EC 2.2.1.1). Catalysed by transketolase: tktA (XDD1_0987).
Step 8: D-Erythrose 4-phosphate + Glycerone phosphate => Sedoheptulose 1,7-bisphosphate. Sedoheptulose 1,7-bisphosphate <=> Glycerone phosphate + D-Erythrose 4-phosphate (R01829, EC 4.1.2.13). Catalysed by fructose-bisphosphate aldolase, class II: fba; fructose-bisphosphate aldolase, class I: fbaB.
Step 9: From the product of step 7: D-Erythrose 4-phosphate + D-Fructose 6-phosphate => Sedoheptulose 7-phosphate + D-Glyceraldehyde 3-phosphate. Sedoheptulose 7-phosphate + D-Glyceraldehyde 3-phosphate <=> D-Erythrose 4-phosphate + D-Fructose 6-phosphate (R08575, EC 2.2.1.2). Catalysed by transaldolase: tal (XDD1_0776).
Step 10: From the product of step 8: Sedoheptulose 1,7-bisphosphate => Sedoheptulose 7-phosphate. Reaction R01845. No gene is listed for this step.
Step 11: Sedoheptulose 7-phosphate + D-Glyceraldehyde 3-phosphate <=> D-Ribose 5-phosphate + D-Xylulose 5-phosphate (R01641, EC 2.2.1.1). Catalysed by transketolase: tktA.
Step 12: D-Ribose 5-phosphate <=> D-Ribulose 5-phosphate (R01056, EC 5.3.1.6). Catalysed by ribose 5-phosphate isomerase A: rpiA (XDD1_2984).
Step 13: From the product of step 11: D-Xylulose 5-phosphate => D-Ribulose 5-phosphate. D-Ribulose 5-phosphate <=> D-Xylulose 5-phosphate (R01529, EC 5.1.3.1). Catalysed by ribulose-phosphate 3-epimerase: rpe (XDD1_0067).
Step 14: D-Ribulose 5-phosphate => D-Ribulose 1,5-bisphosphate. ATP + D-Ribulose 5-phosphate <=> ADP + D-Ribulose 1,5-bisphosphate (R01523, EC 2.7.1.19). Catalysed by phosphoribulokinase: prkB (XDD1_3666).

## Further reactions
- Oxaloacetate => Phosphoenolpyruvate. ATP + Oxaloacetate <=> ADP + Phosphoenolpyruvate + CO2 (R00341, EC 4.1.1.49). Catalysed by phosphoenolpyruvate carboxykinase (ATP): pckA (XDD1_0081).
- (S)-Malate <=> Pyruvate + CO2. (S)-Malate + NADP+ <=> Pyruvate + CO2 + NADPH + H+ (R00216, EC 1.1.1.40). Catalysed by malate dehydrogenase (oxaloacetate-decarboxylating)(NADP+): maeB (XDD1_2405).

The pathway described above: Carbon fixation in photosynthetic organisms - Xenorhabdus doucetiae
KEGG pathway xdo00710
Class: Metabolism > Energy metabolism

## Modules complete in this genome
- CAM (Crassulacean acid metabolism), dark (M00168)
